# DNA damage response > mismatch repair (MMR) > MLH1-PMS1 heterodimer

Organism: Dioscorea dumetorum
Source: MapMan bin assignment (PLAZA 5.0)

DNA damage response > mismatch repair (MMR) > MLH1-PMS1 heterodimer > component MLH1 (2):
- DDU556G0589
- DDU132G0004

DNA damage response > mismatch repair (MMR) > MLH1-PMS1 heterodimer > component PMS1 (1):
- DDU479G0226

Identifier: 14.7.2
Parent bin: DNA damage response > mismatch repair (MMR)
Child terms with annotated genes: DNA damage response > mismatch repair (MMR) > MLH1-PMS1 heterodimer > component MLH1 (2); DNA damage response > mismatch repair (MMR) > MLH1-PMS1 heterodimer > component PMS1 (1)
